Pathway: Exopolysaccharide biosynthesis - Saccharomonospora xinjiangensis
KEGG pathway sacc00543
Organism: Saccharomonospora xinjiangensis (Prokaryotes > Bacteria > Actinomycetota > Saccharomonospora)
Derived from the reference map by orthology, which does not show that the pathway is active here.
Class: Metabolism > Glycan biosynthesis and metabolism

## Genes
  wecA (EYD13_16365): Decaprenyl-phosphate N-acetylglucosaminephosphotransferase [K02851; EC 2.7.8.33, 2.7.8.35]
  patA (EYD13_19555): Peptidoglycan O-acetyltransferase [K19294]
